L-methionine biosynthesis via salvage pathway in Flavobacterium nackdongense

Class: Amino-acid biosynthesis. Proteins placed by automatic annotation (unreviewed entries).

Other members. Genes: E1750_16705 (A0A4P6YB27)
